One subsystem of EMBL GEMs Nitrosospira lacus APG3, a genome-scale metabolic model of Nitrosospira lacus APG3: 53 reactions and 17 genes.
The model file names no subsystems; reactions are grouped by the subsystem or pathway that their identifiers have in BiGG, VMH, KEGG or MetaCyc, so a group may be only a fragment of its pathway.

1. Acyl-CoA dehydrogenase (butanoyl-CoA), EC 1.3.99.3
   Butanoyl-CoA + FAD ⇌ Crotonoyl-CoA + FADH2  (cytosol)
   Genes: WP_004175580.1

2. Acyl-CoA dehydrogenase (hexanoyl-CoA), EC 1.3.99.3
   FAD + Hexanoyl-CoA (n-C6:0CoA) ⇌ FADH2 + Trans-Hex-2-enoyl-CoA  (cytosol)
   Genes: WP_004175580.1

3. 3-hydroxyacyl-CoA dehydratase (3-hydroxyhexanoyl-CoA), EC 4.2.1.74
   (S)-3-Hydroxyhexanoyl-CoA ⇌ H2O + Trans-Hex-2-enoyl-CoA  (cytosol)

4. Acyl-CoA dehydrogenase (octanoyl-CoA), EC 1.3.99.3
   FAD + Octanoyl-CoA (n-C8:0CoA) ⇌ FADH2 + Trans-Oct-2-enoyl-CoA  (cytosol)
   Genes: WP_004175580.1

5. 3-hydroxyacyl-CoA dehydratase (3-hydroxyoctanoyl-CoA), EC 4.2.1.74
   (S)-3-Hydroxyoctanoyl-CoA ⇌ H2O + Trans-Oct-2-enoyl-CoA  (cytosol)

6. Acyl-CoA dehydrogenase (dodecanoyl-CoA), EC 1.3.99.3
   Dodecanoyl-CoA (n-C12:0CoA) + FAD → Trans-Dodec-2-enoyl-CoA + FADH2  (cytosol)
   Genes: WP_004175580.1

7. 3-hydroxyacyl-CoA dehydratase (3-hydroxydodecanoyl-CoA), EC 4.2.1.74
   (S)-3-Hydroxydodecanoyl-CoA ⇌ Trans-Dodec-2-enoyl-CoA + H2O  (cytosol)

8. Acyl-CoA dehydrogenase (tetradecanoyl-CoA), EC 1.3.99.3
   FAD + Tetradecanoyl-CoA (n-C14:0CoA) ⇌ FADH2 + Trans-Tetradec-2-enoyl-CoA  (cytosol)
   Genes: WP_004175580.1

9. 3-cis-2-trans-enoyl-CoA isomerase, EC 5.3.3.8
   Tetradecenoyl-CoA (n-C14:1CoA) ⇌ Trans-Tetradec-2-enoyl-CoA  (cytosol)
   Genes: WP_004178935.1

10. 3-hydroxyacyl-CoA dehydratase (3-hydroxytetradecanoyl-CoA), EC 4.2.1.74
   (S)-3-Hydroxytetradecanoyl-CoA ⇌ H2O + Trans-Tetradec-2-enoyl-CoA  (cytosol)

11. Acyl-CoA dehydrogenase (octadecanoyl-CoA)
   FAD + Stearoyl-CoA (n-C18:0CoA) ⇌ FADH2 + Trans-Octadec-2-enoyl-CoA  (cytosol)
   Genes: WP_004175580.1

12. 3-cis-2-trans-enoyl-CoA isomerase, EC 5.3.3.8
   Octadecenoyl-CoA (n-C18:1CoA) ⇌ Trans-Octadec-2-enoyl-CoA  (cytosol)
   Genes: WP_004178935.1

13. 3-hydroxyacyl-CoA dehydratase (3-hydroxyoctadecanoyl-CoA), EC 4.2.1.134
   (S)-3-Hydroxyoctadecanoyl-CoA ⇌ H2O + Trans-Octadec-2-enoyl-CoA  (cytosol)

14. 3-cis-2-trans-enoyl-CoA isomerase, EC 5.3.3.8
   Hexadecenoyl-CoA (n-C16:1CoA) ⇌ Trans-Hexadec-2-enoyl-CoA  (cytosol)
   Genes: WP_004178935.1

15. Acyl-CoA dehydrogenase (hexadecanoyl-CoA), EC 1.3.99.3
   FAD + Palmitoyl-CoA (n-C16:0CoA) ⇌ FADH2 + Trans-Hexadec-2-enoyl-CoA  (cytosol)
   Genes: WP_004175580.1

16. 3-hydroxyacyl-CoA dehydratase (3-hydroxyhexadecanoyl-CoA), EC 4.2.1.74
   (S)-3-Hydroxyhexadecanoyl-CoA ⇌ H2O + Trans-Hexadec-2-enoyl-CoA  (cytosol)

17. 3-hydroxyacyl-CoA dehydrogenase (3-oxooctadecanoyl-CoA), EC 1.1.1.35
   (S)-3-Hydroxyoctadecanoyl-CoA + NAD+ → 3-Oxooctadecanoyl-CoA + H+ + NADH  (cytosol)
   Genes: WP_004178935.1

18. Acetyl-CoA acyltransferase (hexadecanoyl-CoA), (r)
   3-Oxooctadecanoyl-CoA + CoA ⇌ Acetyl-CoA + Palmitoyl-CoA (n-C16:0CoA)  (cytosol)

19. Acetyl-CoA C-acetyltransferase, EC 2.3.1.9
   2 Acetyl-CoA ⇌ Acetoacetyl-CoA + CoA  (cytosol)
   Genes: WP_004175589.1

20. 3-hydroxyacyl-CoA dehydrogenase (acetoacetyl-CoA), EC 1.1.1.35
   Acetoacetyl-CoA + H+ + NADH ⇌ (S)-3-Hydroxybutanoyl-CoA + NAD+  (cytosol)

21. 3-hydroxyacyl-CoA dehydrogenase (acetoacetyl-CoA), EC 1.1.1.35
   (S)-3-Hydroxybutanoyl-CoA + NAD+ → Acetoacetyl-CoA + H+ + NADH  (cytosol)
   Genes: WP_004178935.1

22. Acetyl-CoA C-acyltransferase (butanoyl-CoA) (r), EC 2.3.1.9
   Acetyl-CoA + Butanoyl-CoA ⇌ 3-Oxohexanoyl-CoA + CoA  (cytosol)
   Genes: WP_004175589.1

23. 3-hydroxyacyl-CoA dehydrogenase (3-oxohexanoyl-CoA), EC 1.1.1.35
   3-Oxohexanoyl-CoA + H+ + NADH ⇌ (S)-3-Hydroxyhexanoyl-CoA + NAD+  (cytosol)
   Genes: WP_040851542.1

24. 3-hydroxyacyl-CoA dehydrogenase (3-oxohexanoyl-CoA), EC 1.1.1.35
   (S)-3-Hydroxyhexanoyl-CoA + NAD+ → 3-Oxohexanoyl-CoA + H+ + NADH  (cytosol)
   Genes: WP_004178935.1

25. Acetyl-CoA C-acyltransferase (hexanoyl-CoA) (r), EC 2.3.1.9
   Acetyl-CoA + Hexanoyl-CoA (n-C6:0CoA) ⇌ 3-Oxooctanoyl-CoA + CoA  (cytosol)
   Genes: WP_004175589.1

26. 3-hydroxyacyl-CoA dehydrogenase (3-oxooctanoyl-CoA), EC 1.1.1.35
   3-Oxooctanoyl-CoA + H+ + NADH ⇌ (S)-3-Hydroxyoctanoyl-CoA + NAD+  (cytosol)
   Genes: WP_040851542.1

27. 3-hydroxyacyl-CoA dehydrogenase (3-oxooctanoyl-CoA), EC 1.1.1.35
   (S)-3-Hydroxyoctanoyl-CoA + NAD+ → 3-Oxooctanoyl-CoA + H+ + NADH  (cytosol)
   Genes: WP_004178935.1

28. Acetyl-CoA C-acyltransferase (octanoyl-CoA) (r), EC 2.3.1.9
   Acetyl-CoA + Octanoyl-CoA (n-C8:0CoA) ⇌ 3-Oxodecanoyl-CoA + CoA  (cytosol)
   Genes: WP_004175589.1

29. 3-hydroxyacyl-CoA dehydrogenase (3-oxodecanoyl-CoA), EC 1.1.1.35
   3-Oxodecanoyl-CoA + H+ + NADH ⇌ (S)-3-Hydroxydecanoyl-CoA + NAD+  (cytosol)
   Genes: WP_040851542.1

30. 3-hydroxyacyl-CoA dehydratase (3-hydroxydecanoyl-CoA), EC 4.2.1.74
   (S)-3-Hydroxydecanoyl-CoA ⇌ Trans-Dec-2-enoyl-CoA + H2O  (cytosol)

31. Acyl-CoA dehydrogenase (decanoyl-CoA), EC 1.3.99.3
   Decanoyl-CoA (n-C10:0CoA) + FAD ⇌ Trans-Dec-2-enoyl-CoA + FADH2  (cytosol)
   Genes: WP_004175580.1

32. 3-hydroxyacyl-CoA dehydrogenase (3-oxodecanoyl-CoA), EC 1.1.1.35
   (S)-3-Hydroxydecanoyl-CoA + NAD+ → 3-Oxodecanoyl-CoA + H+ + NADH  (cytosol)
   Genes: WP_004178935.1

33. Acetyl-CoA C-acyltransferase (dodecanoyl-CoA) (r), EC 2.3.1.9
   Acetyl-CoA + Dodecanoyl-CoA (n-C12:0CoA) ⇌ 3-Oxotetradecanoyl-CoA + CoA  (cytosol)
   Genes: WP_004175589.1

34. 3-hydroxyacyl-CoA dehydrogenase (3-oxotetradecanoyl-CoA), EC 1.1.1.35
   3-Oxotetradecanoyl-CoA + H+ + NADH ⇌ (S)-3-Hydroxytetradecanoyl-CoA + NAD+  (cytosol)
   Genes: WP_040851542.1

35. 3-hydroxyacyl-CoA dehydrogenase (3-oxotetradecanoyl-CoA), EC 1.1.1.35
   (S)-3-Hydroxytetradecanoyl-CoA + NAD+ → 3-Oxotetradecanoyl-CoA + H+ + NADH  (cytosol)
   Genes: WP_004178935.1

36. Acetyl-CoA C-acyltransferase (tetradecanoyl-CoA) (r), EC 2.3.1.9
   Acetyl-CoA + Tetradecanoyl-CoA (n-C14:0CoA) ⇌ 3-Oxohexadecanoyl-CoA + CoA  (cytosol)
   Genes: WP_004175589.1

37. 3-hydroxyacyl-CoA dehydrogenase (3-oxohexadecanoyl-CoA), EC 1.1.1.35
   3-Oxohexadecanoyl-CoA + H+ + NADH ⇌ (S)-3-Hydroxyhexadecanoyl-CoA + NAD+  (cytosol)
   Genes: WP_040851542.1

38. 3-hydroxyacyl-CoA dehydrogenase (3-oxohexadecanoyl-CoA), EC 1.1.1.35
   (S)-3-Hydroxyhexadecanoyl-CoA + NAD+ → 3-Oxohexadecanoyl-CoA + H+ + NADH  (cytosol)
   Genes: WP_004178935.1

39. Acetyl-CoA carboxylase, EC 6.4.1.2
   Acetyl-CoA + ATP + Bicarbonate → ADP + H+ + Malonyl-CoA + Phosphate  (cytosol)
   Genes: WP_004175917.1 and WP_004175918.1 and WP_004177902.1 and WP_004179969.1

40. Malonyl-CoA-ACP transacylase, EC 2.3.1.86
   Acyl carrier protein + Malonyl-CoA ⇌ CoA + Malonyl-[acyl-carrier protein]  (cytosol)
   Genes: WP_040852051.1 or (WP_004177211.1 and WP_040852051.1)

41. Fatty acid biosynthesis (n-C12:0)
   Acetoacetyl-ACP + 14 H+ + 4 Malonyl-[acyl-carrier protein] + 10 NADPH → 4 Acyl carrier protein + 4 CO2 + Dodecanoyl-ACP (n-C12:0ACP) + 5 H2O + 10 NADP+  (cytosol)
   Genes: WP_004174098.1 and WP_004177214.1 and WP_004180328.1 and WP_040852037.1

42. Acetyl-CoA ACP transacylase, EC 2.3.1.86
   Acyl carrier protein + Acetyl-CoA ⇌ Acetyl-ACP + CoA  (cytosol)
   Genes: WP_004177205.1 or WP_040852445.1 or (WP_004177205.1 and WP_004177211.1)

43. Beta-ketoacyl-ACP synthase, EC 2.3.1.86
   Acetyl-ACP + H+ + Malonyl-[acyl-carrier protein] → Acyl carrier protein + Acetoacetyl-ACP + CO2  (cytosol)
   Genes: WP_004177205.1 or WP_004177214.1 or WP_040852445.1

44. Fatty acid biosynthesis (n-C14:0)
   Acetoacetyl-ACP + 17 H+ + 5 Malonyl-[acyl-carrier protein] + 12 NADPH → 5 Acyl carrier protein + 5 CO2 + 6 H2O + Myristoyl-ACP (n-C14:0ACP) + 12 NADP+  (cytosol)
   Genes: WP_004174098.1 and WP_004177214.1 and WP_004180328.1 and WP_040852037.1

45. Fatty acid biosynthesis (n-C16:0)
   Acetoacetyl-ACP + 20 H+ + 6 Malonyl-[acyl-carrier protein] + 14 NADPH → 6 Acyl carrier protein + 6 CO2 + 7 H2O + 14 NADP+ + Palmitoyl-ACP (n-C16:0ACP)  (cytosol)
   Genes: WP_004174098.1 and WP_004177214.1 and WP_004180328.1 and WP_040852037.1

46. 3-hydroxy-myristoyl-ACP synthesis
   Dodecanoyl-ACP (n-C12:0ACP) + 2 H+ + Malonyl-[acyl-carrier protein] + NADPH → (R)-3-Hydroxytetradecanoyl-[acyl-carrier protein] + Acyl carrier protein + CO2 + NADP+  (cytosol)
   Genes: WP_004177214.1 and WP_040852037.1

47. Beta-ketoacyl-ACP synthase (2), EC 2.3.1.180
   Acetyl-CoA + H+ + Malonyl-[acyl-carrier protein] → Acetoacetyl-ACP + CO2 + CoA  (cytosol)
   Genes: WP_004177205.1 or WP_040852445.1

48. Malonyl-ACP decarboxylase, EC 4.1.1.87
   H+ + Malonyl-[acyl-carrier protein] → Acetyl-ACP + CO2  (cytosol)
   Genes: WP_004177205.1 or WP_040852445.1

49. Acetyl-CoA C-acyltransferase (decanoyl-CoA) (r), EC 2.3.1.9
   3-Oxododecanoyl-CoA + CoA → Acetyl-CoA + Decanoyl-CoA (n-C10:0CoA)  (cytosol)
   Genes: WP_004175589.1

50. CDP-Diacylglycerol pyrophostatase (Ecoli)
   H2O + 0.02 CDPdiacylglycerol (E coli) → CMP + 2 H+ + 0.02 Phosphatidate (E.coli)  (cytosol)

51. CDP-Diacylglycerol synthetase (Ecoli)
   CTP + H+ + 0.02 Phosphatidate (E.coli) ⇌ Diphosphate + 0.02 CDPdiacylglycerol (E coli)  (cytosol)
   Genes: WP_004174107.1

52. 3-hydroxyacyl-CoA dehydrogenase (3-oxododecanoyl-CoA), EC 1.1.1.35
   3-Oxododecanoyl-CoA + H+ + NADH ⇌ (S)-3-Hydroxydodecanoyl-CoA + NAD+  (cytosol)
   Genes: WP_040851542.1

53. 3-hydroxyacyl-CoA dehydrogenase (3-oxododecanoyl-CoA), EC 1.1.1.35
   (S)-3-Hydroxydodecanoyl-CoA + NAD+ → 3-Oxododecanoyl-CoA + H+ + NADH  (cytosol)
   Genes: WP_004178935.1

Subsystem: Membrane Lipid Metabolism